L-tryptophan biosynthesis in Pseudidiomarina piscicola

Class: Amino-acid biosynthesis. Proteins placed by automatic annotation (unreviewed entries).

Sub-pathway: L-tryptophan from chorismate
Step 1 of 5: anthranilate synthase (EC 4.1.3.27). Genes: trpE (PSI9734_00338, A0A6S6WJ69)
  chorismate + L-glutamine = anthranilate + pyruvate + L-glutamate + H(+) [RHEA:21732]
Step 2 of 5: anthranilate phosphoribosyltransferase (EC 2.4.2.18). Genes: trpGD_1 (PSI9734_00336, A0A6S6WKN2)
  N-(5-phospho-beta-D-ribosyl)anthranilate + diphosphate = 5-phospho-alpha-D-ribose 1-diphosphate + anthranilate [RHEA:11768]
Step 4 of 5: indole-3-glycerol-phosphate synthase (EC 4.1.1.48); phosphoribosylanthranilate isomerase (EC 5.3.1.24). Genes: trpC (PSI9734_00335, A0A6S6WLD0)
  1-(2-carboxyphenylamino)-1-deoxy-D-ribulose 5-phosphate + H(+) = (1S,2R)-1-C-(indol-3-yl)glycerol 3-phosphate + CO2 + H2O [RHEA:23476]
  N-(5-phospho-beta-D-ribosyl)anthranilate = 1-(2-carboxyphenylamino)-1-deoxy-D-ribulose 5-phosphate [RHEA:21540]
Step 5 of 5: tryptophan synthase (EC 4.2.1.20). Genes: trpA (PSI9734_00333, A0A6S6WLZ4), trpB (PSI9734_00334, A0A6S6WPZ7)
  (1S,2R)-1-C-(indol-3-yl)glycerol 3-phosphate + L-serine = D-glyceraldehyde 3-phosphate + L-tryptophan + H2O [RHEA:10532]
